Mineral absorption - Bison bison bison (American bison)
KEGG pathway bbis04978
Organism: Bison bison bison (American bison) (Eukaryotes > Animals > Mammals > Artiodactyla)
Derived from the reference map by orthology, which does not show that the pathway is active here.
Class: Organismal Systems > Digestive system

Minerals are one of the five fundamental groups of nutrients needed to sustain life. Of the minerals, calcium plays innumerable roles in our bodies, serving as a main component of bone as well as an intracellular messenger in muscle contraction/relaxation, neural networks, the immune system, and endocrine/exocrine cells. Iron, copper, and other metals are required for redox reactions (as cofactors) and for oxygen transport and binding (in hemoglobin and myoglobin). Many enzymes require specific metal atoms to complete their catalytic functions. Animal tissues need moderate quantities of some elements (Ca, P, K, Na, Mg, S, and Cl) and trace amounts of others (Mn, Fe, I, Co, Cr, Cu, Zn, and Se). The minerals are absorbed by either passive or active transport systems through the intestinal mucosa, often using specialized transport proteins, such as ferritin for Fe3+ and vitamin D-induced protein for calcium.

Interactions and regulation (reference wiring, genes placed by orthology):
* Key: -> activation, -| inhibition, => induced expression, =| repressed expression, --- binding, -+- dissociation, ..> indirect effect, -/- lost interaction, ... state change.
* Calcitriol --- VDR
* VDR => SLC34A2/SLC34A3/SLC34A1; TRPV6; S100G; ATP2B1/ATP2B4/ATP2B2; SLC8A3/SLC8A2/SLC8A1
* Calcium cation --- S100G
* S100G -+- Calcium cation
* Copper --- 105004329 [MT1_2]/105004330 [MT1_2]
* 105004329 [MT1_2]/105004330 [MT1_2] --- Zinc cation
* SLC40A1 --- HEPH/HEPHL1
* Fe3+ --- TF/105001834 [TF]
* Copper --- ATOX1

Genes:
* HMOX1 (105002802): heme oxygenase 1 [K00510; EC 1.14.14.18]
* 104980358: ferritin heavy chain [K00522; EC 1.16.3.1]
* FTH1 (104998700): ferritin heavy chain [K00522; EC 1.16.3.1]
* FXYD2 (104981353): sodium\/potassium-transporting ATPase subunit gamma isoform X1 [K01538]
* ATP1A1 (104981569): sodium/potassium-transporting ATPase subunit alpha-1 [K01539; EC 7.2.2.13]
* ATP1A2 (104993565): sodium/potassium-transporting ATPase subunit alpha-2 [K01539; EC 7.2.2.13]
* ATP1A4 (104993570): sodium/potassium-transporting ATPase subunit alpha-4 [K01539; EC 7.2.2.13]
* ATP1A3 (105005136): sodium/potassium-transporting ATPase subunit alpha-3 [K01539; EC 7.2.2.13]
* ATP1B1 (104986224): sodium/potassium-transporting ATPase subunit beta-1 [K01540]
* ATP1B2 (104990897): sodium/potassium-transporting ATPase subunit beta-2 [K01540]
* ATP1B3 (105001777): sodium/potassium-transporting ATPase subunit beta-3 isoform X1 [K01540]
* 105005290: protein ATP1B4-like isoform X1 [K01540]
* TRPV6 (104999418): transient receptor potential cation channel subfamily V member 6 [K04975]
* TRPM6 (104992144): transient receptor potential cation channel subfamily M member 6 isoform X1 [K04981; EC 2.7.11.1]
* TRPM7 (104988247): transient receptor potential cation channel subfamily M member 7 [K04982; EC 2.7.11.1]
* CLCN2 (105000027): chloride channel 2 [K05011]
* SLC6A19 (105001014): sodium-dependent neutral amino acid transporter B(0)AT1 [K05334]
* SLC8A3 (104993434): sodium/calcium exchanger 3 isoform X1 [K05849]
* SLC8A2 (104997800): sodium/calcium exchanger 2 [K05849]
* SLC8A1 (104999933): sodium/calcium exchanger 1 isoform X1 [K05849]
* ATP2B1 (104982625): plasma membrane calcium-transporting ATPase 1 isoform X1 [K05850; EC 7.2.2.10]
* ATP2B4 (104998785): plasma membrane calcium-transporting ATPase 4 isoform X1 [K05850; EC 7.2.2.10]
* ATP2B2 (105004782): plasma membrane calcium-transporting ATPase 2 [K05850; EC 7.2.2.10]
* ATOX1 (104996340): copper chaperone [K07213]
* 104991374: cytochrome b reductase 1 [K08370; EC 7.2.1.3]
* VDR (104986858): vitamin D3 receptor [K08539]
* SLC9A3 (105000989): sodium\/hydrogen exchanger 3 [K12040]
* FTL (104995630): ferritin light chain [K13625]
* SLC26A3 (104989709): chloride anion exchanger [K14078]
* SLC5A1 (104980173): sodium\/glucose cotransporter 1 [K14158]
* SLC46A1 (105003959): proton-coupled folate transporter [K14613]
* SLC34A2 (104988568): sodium-dependent phosphate transport protein 2B [K14683]
* SLC34A3 (104989918): sodium-dependent phosphate transport protein 2C [K14683]
* SLC34A1 (104993334): sodium-dependent phosphate transport protein 2A isoform X1 [K14683]
* SLC40A1 (105005086): solute carrier family 40 member 1 [K14685]
* SLC31A1 (104985156): high affinity copper uptake protein 1 [K14686]
* SLC30A1 (104998024): zinc transporter 1 [K14688]
* SLC26A6 (104997236): solute carrier family 26 member 6 isoform X1 [K14704]
* SLC26A9 (104998814): solute carrier family 26 member 9 [K14706]
* SLC39A4 (104986887): zinc transporter ZIP4 [K14710]
* 104990728: zinc transporter ZIP4-like [K14710]
* S100G (104981475): protein S100-G [K14734]
* HEPH (104996356): hephaestin [K14735; EC 1.16.3.1]
* HEPHL1 (104999614): hephaestin-like protein 1 [K14735; EC 1.16.3.1]
* TF (105001833): serotransferrin [K14736]
* 105001834: LOW QUALITY PROTEIN: inhibitor of carbonic anhydrase-like [K14736]
* STEAP1 (104980353): metalloreductase STEAP1 [K14737; EC 1.16.1.-]
* STEAP2 (104980354): metalloreductase STEAP2 [K14738; EC 1.16.1.-]
* 105004329: metallothionein-1B-like [K14739]
* 105004330: metallothionein-1A [K14739]
* ATP7B (104985473): copper-transporting ATPase 2 [K17686; EC 7.2.2.8]
* 105001514: natural resistance-associated macrophage protein 2-like [K21398]
* SLC11A2 (105001515): natural resistance-associated macrophage protein 2 isoform X1 [K21398]
* 105001516: natural resistance-associated macrophage protein 2-like isoform X1 [K21398]
* HMOX2 (104988917): heme oxygenase 2 [K21418; EC 1.14.14.18]
